A KEGG organism pathway
Organism: Eptesicus fuscus (big brown bat) (Eukaryotes > Animals > Mammals > Chiroptera)
Genes are placed on KEGG's reference pathway by orthology. The organism may not use every step.

Interactions and regulation (reference wiring, genes placed by orthology)
* TP53 indirectly activates SCO2.
* SIRT6 inhibits MYC and HIF1A.
* KIT group (KIT, MET, RET, EGFR, ERBB2, NTRK1, NTRK3, PDGFRA, PDGFRB, FGFR1, FGFR2, FGFR3, FLT3) indirectly activates HRAS/KRAS/NRAS.
* HRAS/KRAS/NRAS activates RAF1.
* RAF1 activates MAP2K1/MAP2K2 by phosphorylation.
* MAP2K1/MAP2K2 activates MAPK1/MAPK3 by phosphorylation.
* MAPK1/MAPK3 activates MYC by phosphorylation.
* MYC induces expression of GLS/GLS2, SLC1A5/103293995 [SLC1A5], SLC2A2, SLC2A1, HK3 group (HK3, HK1, HKDC1, HK2), PGAM1/PGAM2, PKM and LDHB group (LDHB, LDHC, LDHA, 103292799 [LDH], 103297940 [LDH], 103301877 [LDH], 103304833 [LDH]).
* TP53 has lost its interaction with SCO2.
* TP53 has lost its interaction with G6PD and SLC2A1/SLC2A2.
* SIRT6 has lost its interaction with MYC and HIF1A.
* HIF1A induces expression of SLC2A1, HK3 group, PGAM1/PGAM2, LDHB group, PKM, PFKM/PFKL/PFKP and PDK1.
* EGFR indirectly activates PIK3CA group (PIK3CA, PIK3CD, PIK3CB, PIK3R3, PIK3R2, PIK3R1).
* PIK3CA group indirectly activates AKT2/AKT3/AKT1.
* AKT2/AKT3/AKT1 indirectly activates MTOR.
* MTOR indirectly activates HIF1A and SLC7A5.
* ERBB2 indirectly activates PIK3CA group.
* MET indirectly activates PIK3CA group.
* TP53 has lost its interaction with TIGAR and PTEN.
* PDK1 inhibits PDHA2/PDHA1/PDHB.

Genes
* LDHB (103285143): L-lactate dehydrogenase B chain isoform X1 [K00016; EC 1.1.1.27]
* LDHC (103292729): L-lactate dehydrogenase C chain [K00016; EC 1.1.1.27]
* LDHA (103292731): L-lactate dehydrogenase A chain isoform X1 [K00016; EC 1.1.1.27]
* 103292799: LOW QUALITY PROTEIN: L-lactate dehydrogenase A-like 6A [K00016; EC 1.1.1.27]
* 103297940: L-lactate dehydrogenase A-like 6A [K00016; EC 1.1.1.27]
* 103301877: L-lactate dehydrogenase A chain-like [K00016; EC 1.1.1.27]
* 103304833: L-lactate dehydrogenase A chain-like [K00016; EC 1.1.1.27]
* IDH1 (103289356): isocitrate dehydrogenase [NADP] cytoplasmic [K00031; EC 1.1.1.42]
* IDH2 (103304344): isocitrate dehydrogenase [NADP], mitochondrial [K00031; EC 1.1.1.42]
* G6PD (103302237): glucose-6-phosphate 1-dehydrogenase isoform X4 [K00036; EC 1.1.1.49, 1.1.1.363]
* PDHA2 (103287839): pyruvate dehydrogenase E1 component subunit alpha, testis-specific form, mitochondrial [K00161; EC 1.2.4.1]
* PDHA1 (103297812): pyruvate dehydrogenase E1 component subunit alpha, somatic form, mitochondrial [K00161; EC 1.2.4.1]
* PDHB (103290392): pyruvate dehydrogenase E1 component subunit beta, mitochondrial [K00162; EC 1.2.4.1]
* HK3 (103287205): hexokinase-3 [K00844; EC 2.7.1.1]
* HK1 (103289509): hexokinase-1 isoform X3 [K00844; EC 2.7.1.1]
* HKDC1 (103289510): hexokinase HKDC1 isoform X1 [K00844; EC 2.7.1.1]
* HK2 (103291385): hexokinase-2 [K00844; EC 2.7.1.1]
* PFKM (103285238): ATP-dependent 6-phosphofructokinase, muscle type isoform X1 [K00850; EC 2.7.1.11]
* PFKL (103289780): ATP-dependent 6-phosphofructokinase, liver type [K00850; EC 2.7.1.11]
* PFKP (103300829): ATP-dependent 6-phosphofructokinase, platelet type isoform X1 [K00850; EC 2.7.1.11]
* PKM (103294955): pyruvate kinase PKM isoform X1 [K00873; EC 2.7.1.40]
* PIK3CA (103286747): phosphatidylinositol 4,5-bisphosphate 3-kinase catalytic subunit alpha isoform [K00922; EC 2.7.1.153]
* PIK3CD (103295411): phosphatidylinositol 4,5-bisphosphate 3-kinase catalytic subunit delta isoform isoform X1 [K00922; EC 2.7.1.153]
* PIK3CB (103296140): phosphatidylinositol 4,5-bisphosphate 3-kinase catalytic subunit beta isoform isoform X1 [K00922; EC 2.7.1.153]
* PTEN (103296377): phosphatidylinositol 3,4,5-trisphosphate 3-phosphatase and dual-specificity protein phosphatase PTEN isoform X1 [K01110; EC 3.1.3.16, 3.1.3.48, 3.1.3.67]
* GLS (103290639): glutaminase kidney isoform, mitochondrial isoform X1 [K01425; EC 3.5.1.2]
* GLS2 (103292435): glutaminase liver isoform, mitochondrial [K01425; EC 3.5.1.2]
* PGAM1 (103288441): phosphoglycerate mutase 1 [K01834; EC 5.4.2.11]
* PGAM2 (103303608): phosphoglycerate mutase 2 [K01834; EC 5.4.2.11]
* PIK3R3 (103294784): phosphatidylinositol 3-kinase regulatory subunit gamma [K02649]
* PIK3R2 (103299551): phosphatidylinositol 3-kinase regulatory subunit beta [K02649]
* PIK3R1 (103305161): phosphatidylinositol 3-kinase regulatory subunit alpha isoform X1 [K02649]
* HRAS (103302548): GTPase HRas isoform X1 [K02833]
* NTRK1 (103298850): high affinity nerve growth factor receptor [K03176; EC 2.7.10.1]
* EGFR (103294241): epidermal growth factor receptor [K04361; EC 2.7.10.1]
* FGFR1 (103290249): fibroblast growth factor receptor 1 isoform X1 [K04362; EC 2.7.10.1]
* PDGFRA (103284970): platelet-derived growth factor receptor alpha [K04363; EC 2.7.10.1]
* RAF1 (103295757): RAF proto-oncogene serine/threonine-protein kinase isoform X1 [K04366; EC 2.7.11.1]
* MAP2K1 (103283794): dual specificity mitogen-activated protein kinase kinase 1 isoform X2 [K04368; EC 2.7.12.2]
* MAP2K2 (103294231): dual specificity mitogen-activated protein kinase kinase 2 [K04369; EC 2.7.12.2]
* MAPK1 (103287001): mitogen-activated protein kinase 1 isoform X1 [K04371; EC 2.7.11.24]
* MAPK3 (103296283): mitogen-activated protein kinase 3 [K04371; EC 2.7.11.24]
* MYC (103292358): myc proto-oncogene protein [K04377]
* TP53 (103296897): cellular tumor antigen p53 isoform X2 [K04451]
* AKT2 (103284312): RAC-beta serine/threonine-protein kinase isoform X2 [K04456; EC 2.7.11.1]
* AKT3 (103293483): RAC-gamma serine/threonine-protein kinase [K04456; EC 2.7.11.1]
* AKT1 (103301793): RAC-alpha serine/threonine-protein kinase isoform X1 [K04456; EC 2.7.11.1]
* ERBB2 (103297187): receptor tyrosine-protein kinase erbB-2 isoform X1 [K05083; EC 2.7.10.1]
* PDGFRB (103295746): platelet-derived growth factor receptor beta [K05089; EC 2.7.10.1]
* KIT (103284972): mast/stem cell growth factor receptor Kit [K05091; EC 2.7.10.1]
* FLT3 (103296752): receptor-type tyrosine-protein kinase FLT3 [K05092; EC 2.7.10.1]
* FGFR2 (103302464): fibroblast growth factor receptor 2 isoform X1 [K05093; EC 2.7.10.1]
* FGFR3 (103294577): fibroblast growth factor receptor 3 isoform X1 [K05094; EC 2.7.10.1]
* MET (103295948): hepatocyte growth factor receptor [K05099; EC 2.7.10.1]
* NTRK3 (103301940): NT-3 growth factor receptor [K05101; EC 2.7.10.1]
* RET (103292852): proto-oncogene tyrosine-protein kinase receptor Ret [K05126; EC 2.7.10.1]
* 103293995: solute carrier family 1 (neutral amino acid transporter), member 5 [K05616]
* SLC1A5 (103297690): solute carrier family 1 (neutral amino acid transporter), member 5 [K05616]
* MTOR (103295323): serine/threonine-protein kinase mTOR [K07203; EC 2.7.11.1]
* SLC2A1 (103294834): solute carrier family 2, facilitated glucose transporter member 1 isoform X2 [K07299]
* SLC2A2 (103286732): MFS transporter, SP family, solute carrier family 2 (facilitated glucose transporter), member 2 [K07593]
* KRAS (103285154): GTPase KRas isoform X1 [K07827]
* NRAS (103291212): GTPase NRas [K07828]
* SLC16A3 (103298219): MFS transporter, MCT family, solute carrier family 16 (monocarboxylic acid transporters), member 3 [K08180]
* HIF1A (103283673): hypoxia-inducible factor 1-alpha [K08268]
* SIRT3 (114229034): NAD-dependent protein deacetylase sirtuin-3, mitochondrial [K11413; EC 2.3.1.286]
* SIRT6 (103294227): NAD-dependent protein deacylase sirtuin-6 isoform X1 [K11416; EC 2.3.1.286]
* PDK1 (103283311): pyruvate dehydrogenase (acetyl-transferring) kinase isozyme 1, mitochondrial isoform X1 [K12077; EC 2.7.11.2]
* GCK (103303605): hexokinase-4 isoform X1 [K12407; EC 2.7.1.2]
* SLC7A5 (103284445): solute carrier family 7 (L-type amino acid transporter), member 5 [K13780]
* TIGAR (103288033): fructose-2,6-bisphosphatase TIGAR [K14634; EC 3.1.3.46]
* SCO2 (103298657): protein SCO2 [K23755]

The pathway described above: Central carbon metabolism in cancer - Eptesicus fuscus (big brown bat)
KEGG pathway efus05230
Class: Human Diseases > Cancer: overview

Malignant transformation of cells requires specific adaptations of cellular metabolism to support growth and survival. In the early twentieth century, Otto Warburg established that there are fundamental differences in the central metabolic pathways operating in malignant tissue. He showed that cancer cells consume a large amount of glucose, maintain high rate of glycolysis and convert a majority of glucose into lactic acid even under normal oxygen concentrations (Warburg's Effects). More recently, it has been recognized that the 'Warburg effect' encompasses a similarly increased utilization of glutamine. From the intermediate molecules provided by enhanced glycolysis and glutaminolysis, cancer cells synthesize most of the macromolecules required for the duplication of their biomass and genome. These cancer-specific alterations represent a major consequence of genetic mutations and the ensuing changes of signalling pathways in cancer cells. Three transcription factors, c-MYC, HIF-1 and p53, are key regulators and coordinate regulation of cancer metabolism in different ways, and many other oncogenes and tumor suppressor genes cluster along the signaling pathways that regulate c-MYC, HIF-1 and p53.
